AMP biosynthesis via salvage pathway in Epilithonimonas mollis

Class: Purine metabolism. Proteins placed by automatic annotation (unreviewed entries).

Sub-pathway: AMP from ADP
Step 1 of 1: adenylate kinase (EC 2.7.4.3). Genes: adk (SAMN05444371_2621, A0A1M6T3K9)
  AMP + ATP = 2 ADP [RHEA:12973]

Sub-pathway: AMP from adenine
Step 1 of 1: adenine phosphoribosyltransferase (EC 2.4.2.7). Genes: apt (SAMN05444371_1908, A0A1M6RHK6)
  AMP + diphosphate = 5-phospho-alpha-D-ribose 1-diphosphate + adenine [RHEA:16609]
